GMP biosynthesis in Aminobacter aganoensis

Class: Purine metabolism. Proteins placed by automatic annotation (unreviewed entries).

Sub-pathway: GMP from XMP (L-Gln route)
Step 1 of 1: GMP synthase (glutamine-hydrolyzing) (EC 6.3.5.2). Genes: guaA (GGR00_005012, A0A7X0FCJ8)
  XMP + L-glutamine + ATP + H2O = GMP + L-glutamate + AMP + diphosphate + 2 H(+) [RHEA:11680]
